cis-zeatin biosynthesis

Organism: Sphagnum fallax
Source: SfallaxCyc enzyme list, placed on PMN pathways by enzyme name (computationally predicted pathway/genome database)

Reaction steps:
1. prenyl diphosphate + an adenosine37 in tRNA => N6-(3-methylbut-2-en-1-yl)-adenosine37 in tRNA + diphosphate (EC 2.5.1.75; RXN0-6274)
   enzyme: tRNA dimethylallyltransferase, encoded by Sphfalx08G079100, Sphfalx02G112200, Sphfalx03G085400, Sphfalx05G034900, Sphfalx19G078700
2. N6-(3-methylbut-2-en-1-yl)-adenosine37 in tRNA + dioxygen + a reduced two electron carrier => cis-hydroxy-prenyl-tRNA + H2O + an oxidized electron carrier (RXN-4544)
   no enzyme is linked to this step in the database
3. cis-hydroxy-prenyl-tRNA => cis-zeatin riboside monophosphate (RXN-4545)
   no enzyme is linked to this step in the database
4. cis-zeatin riboside monophosphate + H2O => cis-zeatin riboside + phosphate (RXN-4542)
   no enzyme is linked to this step in the database
5. cis-zeatin riboside + H2O => D-ribofuranose + cis-zeatin (RXN-4541)
   no enzyme is linked to this step in the database

Genes (5): Sphfalx08G079100, Sphfalx02G112200, Sphfalx03G085400, Sphfalx05G034900, Sphfalx19G078700

Identifier: PWY-2781
Synonyms: cis-cytokinins biosynthesis; tRNA-dependent cytokinin biosynthesis
Pathway class: Cytokinin Biosynthesis
Linked pathways: cis-zeatin -> cytokinin-O-glucosides biosynthesis; prenyl diphosphate -> mevalonate pathway I
Evidence in the reference record: experimental
References: PMID 14726522, 11999372

Summary (from the reference record of this pathway):
General Information: cytokinins have profound physiological roles in plants, e.g. promotion of cell division, release of lateral buds from apical dominance, and delay of senescence. The biological activity of cytokinins have long been studied. However, the uncertainty persists as to how different classes of cytokinins play different roles in plant development. The main form of cytokinin in plant cytoplasmic prenylated-tRNAs is cis-zeatin. Although cis-zeatins can sometimes be found in plants in the tRNA-free form [PMID 12228609], and even be the predominant form of cytokinins in the species Cicer arietinum [PMID 9701607], the physiological relevance of cis-hydroxylated cytokinins remains unclear. Indeed, in plants, it has been shown that cis-cytokinins have only low activity. The most biologically-relevant cytokinins have a trans-hydroxylated N6 side-chain. With the uncovered existence of a zeatin cis-trans isomerase [PMID 12231873] came the postulate that cis-type cytokinins could contribute to the synthesis of trans-type cytokinins. This possibility is however thought to be improbable [PMID 14726522]. In Arabidopsis thaliana the trans-type cytokinins are synthesized in plastids from DMAPP precursors originating from the plastidic methylerythritol (MEP) pathway (see trans-zeatin biosynthesis), conversely the cis-type cytokinins are synthesized through prenylation of tRNA molecules in the cytosol using DMAPP precursors originating from the cytosolic mevalonate (MVA) pathway. Key Notes on the Enzymes: so far only one enzyme has been characterized for the tRNA-dependent cytokinin biosynthesis in Arabidopsis. The tRNA isopentenyltransferase activity of the enzyme encoded by IPT2 was demonstrated by heterologous expression of the gene in yeast [PMID 11999372]. To date no enzyme able to catalyze the stereo-specific hydroxylation of the isoprene side chain has been found and it is not known whether this hydroxylation step occurs after pentenylation of the tRNA adenine using DMAPP as a substrate or whether an hydroxylated analogue of DMAPP could give cis-zeatin-tRNA directly [PMID 11999372].
